# Cell cycle organisation > germline development

Organism: Sorghum bicolor
Source: MapMan bin assignment (PLAZA 5.0)

Cell cycle organisation > germline development > male germ cell division (6):
- LOC8055368 (zinc finger protein ZAT2)
- LOC8065447 (uncharacterized LOC8065447)
- LOC8083361 (transcription factor MYB2)
- LOC8054610 (uncharacterized LOC8054610)
- LOC8081343 (myb-related protein 308)
- LOC8082996 (uncharacterized LOC8082996)

Cell cycle organisation > germline development > gamete fusion (5):
LOC8054877, LOC8081120, LOC8081294, LOC8056000, LOC8073496

Cell cycle organisation > germline development > embryogenesis (8):
- LOC110432365 (protein GAMETE EXPRESSED 1)
- LOC110435650 (E3 ubiquitin-protein ligase RHF2A-like)
- LOC8082218 (protein GAMETE EXPRESSED 3)
- LOC8081146 (E3 ubiquitin-protein ligase RHF2A)
- Sobic.006G045301
- LOC8067795 (protein GAMETE EXPRESSED 1)
- LOC8061644 (E3 ubiquitin-protein ligase RHF2A)
- LOC8082401 (uncharacterized LOC8082401)

Identifier: 13.7
Parent bin: Cell cycle organisation
Child terms with annotated genes: Cell cycle organisation > germline development > male germ cell division (6); Cell cycle organisation > germline development > gamete fusion (5); Cell cycle organisation > germline development > embryogenesis (8)
